Clusters of the STRING functional association network
Organism: Enterococcus avium

Mixed, incl. Fatty acid metabolism, and Electron transport chain: OJG22464.1, OJG22351.1, OJG22187.1, OJG22077.1, OJG21948.1, OJG22011.1, OJG24182.1, OJG24183.1, OJG21421.1, acpP, OJG20818.1, OJG23815.1, OJG23816.1, OJG23817.1, OJG20699.1, OJG20373.1, accA, accD, OJG19736.1, fabZ, AccB, FabF, FabG, FabD, acpP-2, fabH, OJG19744.1, OJG19746.1, OJG19747.1, OJG19748.1, OJG19749.1, OJG19750.1, OJG19117.1, FabI, OJG18280.1, NuoF, OJG18282.1, OJG17512.1, OJG23414.1, OJG23455.1, OJG23483.1, OJG23498.1, OJG17223.1, OJG14970.1, OJG14971.1, OJG14972.1, OJG14973.1
Mixed, incl. Fatty acid metabolism, and Electron transport chain: OJG22464.1, OJG22351.1, OJG22187.1, OJG22077.1, OJG21948.1, OJG22011.1, OJG21421.1, acpP, OJG20818.1, OJG23815.1, OJG23816.1, OJG23817.1, OJG20699.1, OJG20373.1, accA, accD, OJG19736.1, fabZ, AccB, FabF, FabG, FabD, acpP-2, fabH, OJG19744.1, OJG19746.1, OJG19747.1, OJG19748.1, OJG19749.1, OJG19750.1, OJG19117.1, FabI, OJG18280.1, NuoF, OJG18282.1, OJG17512.1, OJG23414.1, OJG23455.1, OJG23483.1, OJG23498.1, OJG17223.1
Fatty acid metabolism, and Glycosyl transferases group 1: OJG22077.1, accA, accD, OJG19736.1, fabZ, AccB, FabF, FabG, FabD, fabH, OJG19744.1, OJG19746.1, OJG19747.1, OJG19748.1, OJG19749.1, OJG19750.1, OJG19117.1, FabI, OJG23414.1, OJG23483.1, OJG17223.1
Fatty acid metabolism: OJG22077.1, accA, accD, OJG19736.1, fabZ, AccB, FabF, FabG, FabD, fabH, OJG19744.1, OJG19117.1, FabI, OJG23414.1, OJG23483.1, OJG17223.1
Fatty acid metabolism: accA, accD, OJG19736.1, fabZ, AccB, FabF, FabG, FabD, fabH, OJG19744.1
Fatty acid synthase activity: fabZ, FabF, FabG, FabD, fabH
Biotin metabolism: OJG22077.1, OJG19117.1, FabI, OJG23414.1, OJG23483.1
Glycosyl transferases group 1, and Membrane raft: OJG19746.1, OJG19747.1, OJG19748.1, OJG19749.1, OJG19750.1
Mixed, incl. Electron transport chain, and Ubiquinone and other terpenoid-quinone biosynthesis: OJG22464.1, OJG22351.1, OJG22187.1, OJG21948.1, OJG22011.1, OJG21421.1, acpP, OJG20818.1, OJG23815.1, OJG23816.1, OJG23817.1, OJG20699.1, OJG20373.1, acpP-2, OJG18280.1, NuoF, OJG18282.1, OJG17512.1, OJG23455.1, OJG23498.1
Electron transport chain, and Acyl carrier activity: OJG22351.1, OJG22187.1, OJG21948.1, OJG22011.1, acpP, OJG20818.1, OJG23815.1, OJG23816.1, OJG23817.1, OJG20699.1, OJG20373.1, acpP-2, OJG18280.1, NuoF, OJG18282.1
Mixed, incl. Acyl carrier activity, and Thioredoxin-like [2Fe-2S] ferredoxin: OJG22351.1, OJG22187.1, OJG22011.1, acpP, OJG20818.1, OJG20373.1, acpP-2, OJG18280.1, NuoF, OJG18282.1
Acyl carrier activity, and Deoxynucleoside kinase: OJG22187.1, OJG22011.1, acpP, acpP-2, NuoF
Electron transfer flavoprotein domain, and Phenylalanine metabolism: OJG21948.1, OJG23815.1, OJG23816.1, OJG23817.1, OJG20699.1
Mixed, incl. Enoyl-(Acyl carrier protein) reductase, and Oxidoreductase activity, acting on other nitrogenous compounds as donors: OJG24182.1, OJG24183.1, OJG14970.1, OJG14971.1, OJG14972.1, OJG14973.1
Pyruvate metabolism, and Glycine, serine and threonine metabolism: OJG22623.1, OJG22437.1, OJG22438.1, OJG22357.1, OJG22122.1, OJG21855.1, OJG21703.1, OJG24179.1, TdcB, OJG20359.1, OJG23611.1, OJG18286.1, OJG17940.1, SdaAA, SdaAB, OJG17523.1, OJG23472.1, OJG17228.1, OJG17229.1, OJG23194.1, OJG16004.1, OJG15402.1, OJG14031.1
Pyruvate metabolism, and Ammonia-lyase activity: OJG22623.1, OJG22437.1, OJG22438.1, OJG22122.1, OJG21855.1, OJG21703.1, TdcB, OJG23611.1, OJG18286.1, OJG17940.1, SdaAA, SdaAB, OJG17523.1, OJG23472.1, OJG17228.1, OJG17229.1, OJG23194.1, OJG15402.1
Mixed, incl. Lactoylglutathione lyase activity, and Ammonia-lyase activity: OJG22623.1, OJG22437.1, OJG22438.1, OJG21703.1, TdcB, OJG23611.1, OJG18286.1, SdaAA, SdaAB, OJG17523.1, OJG23472.1, OJG23194.1, OJG15402.1
Mixed, incl. Lactoylglutathione lyase activity, and methylmalonyl-CoA epimerase activity: OJG22623.1, OJG21703.1, OJG18286.1, OJG17523.1, OJG23472.1, OJG23194.1, OJG15402.1
Ribosome: rpsT, rplT, rpmI, rpsU, rpsB, OJG21392.1, rpsP, rplS, rpmB, rplQ, rpsK, rpsM, infA, rplO, rpmD, rpsE, rplR, rplF, rpsH, OJG20994.1, rplE, rplX, rplN, rpsQ, rpmC, rplP, rpsC, rplV, rpsS, rplB, rplW, rplD, rplC, rpsJ, SelB, rplK, rplA, rplJ, rplL, rpmE2, rplM, rpsI, rpmG-2, rpsF, rpsR, rplI, rpsO, rplY, rpsL, rpsG, fusA, rpsD, rpmF, rplU, rpmA, rpmH
Threonine catabolic process, and Zinc-binding dehydrogenase: OJG22122.1, OJG21855.1, OJG17940.1, OJG17228.1, OJG17229.1
Glycerate kinase family, and D-gluconate metabolic process: OJG22357.1, OJG24179.1, OJG20359.1, OJG16004.1, OJG14031.1
Mixed, incl. Terpenoid backbone biosynthesis, and Oxidoreductase activity, acting on paired donors, with incorporation or reduction of molecular oxygen: OJG22469.1, OJG13090.1, OJG21947.1, OJG21960.1, OJG21961.1, OJG21962.1, Mvk, MvaD, OJG22014.1, fni, OJG21760.1, OJG17031.1, OJG17032.1, OJG15408.1
Ribosome: rpsT, rplT, rpmI, rpsU, rpsP, rplS, rpmB, rplQ, rplO, rpmD, rplR, rplF, rplE, rplX, rplN, rpmC, rplV, rplW, rplC, rplK, rplA, rplJ, rplL, rpmE2, rplM, rpsI, rpsF, rpsR, rplI, rpsO, rplY, fusA, rpmF, rplU, rpmA
Terpenoid backbone biosynthesis: Mvk, MvaD, OJG22014.1, fni, OJG17031.1, OJG17032.1
Ribosome: rplT, rpmI, rpsP, rplS, rpmB, rplQ, rplO, rpmD, rplR, rplF, rplE, rplX, rplN, rpmC, rplV, rplW, rplC, rplK, rplA, rplJ, rplL, rplM, rpsI, rpsF, rpsR, rpsO, fusA, rpmF, rplU, rpmA
Ribosome: rplT, rpmI, rplS, rplO, rpmD, rplR, rplF, rplE, rplX, rplN, rpmC, rplV, rplW, rplC, rplK, rplA, rplJ, rplL, rplM, rpsR, fusA
Pentose phosphate pathway, and Glycolysis: OJG24478.1, OJG24479.1, OJG24480.1, OJG13662.1, OJG13663.1, DeoC, OJG22091.1, ldh, gpmA, fbp, prs, OJG21474.1, OJG21475.1, deoC-2, pgi, tal, OJG21234.1, zwf, rbsK, OJG20575.1, OJG20520.1, OJG20521.1, Tkt, Tkt-2, Gap, OJG23706.1, OJG23707.1, OJG17969.1, OJG17970.1, OJG17918.1, OJG17509.1, eno, tpiA, pgk, Gap-2, OJG17437.1, RpiB, tal-2, OJG17292.1, prs-2, OJG17100.1, Rpe, RpiB-2, Eda-3, OJG23270.1, OJG23279.1, gpmA-2, rpiA, OJG16496.1, OJG16184.1, GndA, Pyk, pfkA, Eda-5, deoC-4, OJG22779.1, OJG13923.1
Pentose phosphate pathway, and Glycolysis: OJG24478.1, OJG24479.1, OJG24480.1, DeoC, OJG22091.1, ldh, gpmA, fbp, prs, OJG21474.1, OJG21475.1, deoC-2, pgi, tal, OJG21234.1, rbsK, OJG20575.1, OJG20520.1, OJG20521.1, Tkt, Tkt-2, Gap, OJG23706.1, OJG23707.1, OJG17969.1, OJG17970.1, OJG17918.1, OJG17509.1, eno, tpiA, pgk, Gap-2, OJG17437.1, RpiB, tal-2, OJG17292.1, prs-2, Rpe, RpiB-2, Eda-3, OJG23270.1, OJG23279.1, gpmA-2, rpiA, OJG16496.1, Pyk, pfkA, Eda-5, deoC-4, OJG22779.1, OJG13923.1
Glycolytic process, and Pentose phosphate pathway: OJG24478.1, OJG24479.1, OJG24480.1, DeoC, OJG22091.1, ldh, gpmA, fbp, OJG21474.1, OJG21475.1, deoC-2, pgi, tal, OJG21234.1, Tkt, Tkt-2, Gap, OJG23706.1, OJG17509.1, eno, tpiA, pgk, Gap-2, OJG17437.1, tal-2, OJG17292.1, Eda-3, OJG23270.1, OJG23279.1, gpmA-2, OJG16496.1, Pyk, pfkA, Eda-5, deoC-4, OJG22779.1, OJG13923.1
Glycolytic process, and Thiamine pyrophosphate: DeoC, ldh, gpmA, fbp, OJG21474.1, OJG21475.1, deoC-2, pgi, tal, Tkt, Tkt-2, Gap, OJG23706.1, OJG17509.1, eno, tpiA, pgk, Gap-2, OJG17437.1, tal-2, OJG17292.1, OJG23270.1, OJG23279.1, gpmA-2, OJG16496.1, Pyk, pfkA, Eda-5, deoC-4, OJG22779.1, OJG13923.1
Glycolytic process, and Thiamine pyrophosphate: gpmA, fbp, OJG21474.1, OJG21475.1, pgi, tal, Tkt, Tkt-2, Gap, OJG23706.1, OJG17509.1, eno, tpiA, pgk, Gap-2, OJG17437.1, tal-2, OJG17292.1, OJG23270.1, OJG23279.1, gpmA-2, OJG16496.1, Pyk, pfkA, OJG13923.1
Methane metabolism, and Thiamine pyrophosphate: gpmA, fbp, OJG21474.1, OJG21475.1, pgi, tal, Tkt, Tkt-2, OJG23706.1, OJG17509.1, OJG17437.1, tal-2, OJG23270.1, OJG23279.1, gpmA-2, OJG16496.1, Pyk, pfkA, OJG13923.1
Mixed, incl. Transketolase activity, and Pentose shunt: pgi, tal, Tkt, Tkt-2, tal-2, Pyk, pfkA
Ribosome: rplO, rpmD, rplR, rplF, rplE, rplX, rpmC, rplV, rplW, rplC, rplK, rplA, rplJ, rplL, rplM, rpsR
Phosphoglycerate mutase activity, and XFP N-terminal domain: gpmA, OJG17437.1, OJG23279.1, gpmA-2, OJG13923.1
Large ribosomal subunit, and rRNA-binding: rplO, rpmD, rplR, rplF, rplV, rplW, rplC, rplM, rpsR
Glycolysis, and Oxidoreductase activity, acting on the aldehyde or oxo group of donors, NAD or NADP as acceptor: Gap, eno, tpiA, pgk, Gap-2, OJG17292.1
Mixed, incl. Glucokinase activity, and KDPG and KHG aldolase: OJG24478.1, OJG24479.1, OJG24480.1, OJG22091.1, OJG21234.1, Eda-3
Mixed, incl. Ribulose-phosphate 3 epimerase family, and Ribose phosphate diphosphokinase activity: prs, rbsK, OJG20520.1, OJG20521.1, OJG23707.1, OJG17969.1, OJG17970.1, OJG17918.1, prs-2, Rpe, RpiB-2, rpiA
Transketolase, thiamine diphosphate binding domain, and Transketolase, C-terminal domain: OJG20520.1, OJG20521.1, OJG23707.1, OJG17969.1, OJG17970.1
